Lipoprotein biosynthesis (signal peptide cleavage) in Cupriavidus lacunae

Class: Protein modification. Proteins placed by automatic annotation (unreviewed entries).

Other members. Genes: lspA (DN412_01575, A0A370P337)
